Organism: Spirosoma endbachense. Proteins placed by automatic annotation (unreviewed entries).

Sub-pathway: L-tryptophan from chorismate
Step 3 of 5: phosphoribosylanthranilate isomerase (EC 5.3.1.24). Genes: GJR95_07335 (A0A6P1VR13), trpF (GJR95_10600, A0A6P1VSN4), trpF (GJR95_33665, A0A6P1W3M8)
  N-(5-phospho-beta-D-ribosyl)anthranilate = 1-(2-carboxyphenylamino)-1-deoxy-D-ribulose 5-phosphate [RHEA:21540]
Step 4 of 5: indole-3-glycerol-phosphate synthase (EC 4.1.1.48). Genes: trpC (GJR95_10595, A0A6P1VUK2), GJR95_18075 (A0A6P1VYK8)
  1-(2-carboxyphenylamino)-1-deoxy-D-ribulose 5-phosphate + H(+) = (1S,2R)-1-C-(indol-3-yl)glycerol 3-phosphate + CO2 + H2O [RHEA:23476]
Step 5 of 5: tryptophan synthase (EC 4.2.1.20). Genes: trpB (GJR95_10615, A0A6P1VQ89), trpA (GJR95_10620, A0A6P1VTK7), trpB (GJR95_31610, A0A6P1W319)
  (1S,2R)-1-C-(indol-3-yl)glycerol 3-phosphate + L-serine = D-glyceraldehyde 3-phosphate + L-tryptophan + H2O [RHEA:10532]

Pathway: L-tryptophan biosynthesis (amino-acid biosynthesis) in Spirosoma endbachense.
